LPS lipid A biosynthesis in Companilactobacillus nuruki

Class: Bacterial outer membrane biogenesis. Proteins placed by automatic annotation (unreviewed entries).

Member: UDP-N-acetylglucosamine diphosphorylase (EC 2.7.7.23); glucosamine-1-phosphate N-acetyltransferase (EC 2.3.1.157). Genes: glmU (CBP76_11025, A0A2N7ARZ9)
  N-acetyl-alpha-D-glucosamine 1-phosphate + UTP + H(+) = UDP-N-acetyl-alpha-D-glucosamine + diphosphate [RHEA:13509]
  alpha-D-glucosamine 1-phosphate + acetyl-CoA = N-acetyl-alpha-D-glucosamine 1-phosphate + CoA + H(+) [RHEA:13725]
